Organism: Arenibacter palladensis. Proteins placed by automatic annotation (unreviewed entries).

Other members. Genes: efp (SAMN03080594_102528, A0A1M4YQJ7)

Pathway: polypeptide chain elongation (protein biosynthesis) in Arenibacter palladensis.
